glycolysis IV (plant cytosol)

Organism: Brachypodium distachyon
Source: BrachyCyc Gramene table (computationally predicted pathway/genome database)

Identifier: PWY-1042
Synonyms: glycolysis 4
Pathway class: Glycolysis
Linked pathways: β-D-fructofuranose 6-phosphate -> sucrose degradation III
Evidence in the reference record: computational

Summary (from the reference record of this pathway):
General Background Glycolysis, which was first studied as a pathway for the utilization of glucose, is one of the components of central metabolism, the other two being the pentose phosphate pathway and the TCA cycle variation III (eukaryotic). As such, its functioning is essential under all conditions of growth because it produces six (β-D-glucose 6-phosphate, β-D-fructofuranose 6-phosphate, glycerone phosphate, 3-phospho-D-glycerate, phosphoenolpyruvate, and pyruvate) of the 13 precursor metabolites that are the starting materials for the biosynthesis of building blocks for macromolecules and other needed small molecules. Glycolysis can be found, if at least in part, in all organisms. Glycolysis has evolved as a catabolic anaerobic pathway that fulfills two essential functions: i) it oxidizes hexoses to generate ATP, reductants and pyruvate, and ii) it is an amphibolic pathway (pathway that involves both catabolism and anabolism) because it can reversibly produce hexoses from various low-molecular weight molecules. Because various degradation pathways feed into glycolysis at many different points, glycolysis or portions of it run in the forward or reverse direction, depending on the carbon source being utilized, in order to satisfy the cell's need for precursor metabolites. This switching of direction is possible because all but two of the enzymatic reactions comprising glycolysis are reversible, and the conversions catalyzed by the two exceptions are rendered functionally reversible by other enzymes (fructose-1,6-bisphosphatase I and phosphoenolpyruvate synthetase) that catalyze different irreversible reactions flowing in the opposite direction. About This Pathway In plants, glycolysis is the predominant pathway fueling respiration (see TCA cycle I (prokaryotic)) because, unlike animal mitochondria, plant mitochondria rarely respire fatty acids. In plants, this pathway occurs in two different subcellular locations: the cytosol and plastids, which are the sites of sucrose degradation III and starch degradation, respectively. Whereas the plastidic glycolysis pathway (see glycolysis I) is identical to the conventional microbial glycolysis, the cytosolic pathway (i.e. this pathway) is slightly modified. These pathways can interact with one another though the action of highly selective transporters present in the inner plastid envelope. In chloroplasts in the dark, as well as in plastids of non-photosynthetic tissues, the primary function of glycolysis I is the degradation of starch to generate carbon skeletons, reductants and ATP for anabolic pathways such as that of fatty acid biosynthesis initiation I via acetyl-CoA biosynthesis (from pyruvate). In the cytosol, the same products are generated from the degradation of sucrose. In the cytosol, there are two alternative reactions to the plastidic pathway: EC 2.7.1.90 and EC 1.2.1.9. The former represents an alternative to EC 2.7.1.11; this reaction utilizes diphosphate rather than ATP to convert β-D-fructofuranose 6-phosphate to β-D-fructofuranose 1,6-bisphosphate. The plant cytosol lacks soluble inorganic alkaline pyrophosphatases (PPiases) and, consequently, contains higher concentrations of diphosphate (up to 0.3 mM ). It has been proposed that the utilization of pyrophosphate rather than that of ATP in glycolysis is favored under nutritional Pi deprivation or oxygen deficiency [PMID 15012287]. The latter reaction, EC 1.2.1.9, provides a bypass between D-glyceraldehyde 3-phosphate and 3-phospho-D-glycerate, which allows for their conversion without phosphorylation by a non-phosphorylating glyceraldehyde 3-P dehydrogenase [PMID 15012287, 16927206]. This reaction produces NADPH but not ATP.

Reactions in order:
1. ATP + β-D-fructofuranose 6-phosphate => H+ + ADP + β-D-fructofuranose 1,6-bisphosphate (EC 2.7.1.11; 6PFRUCTPHOS-RXN)
   enzyme: hydrolase activity, encoded by BRADI5G26520
   enzyme: dopamine receptor activity, encoded by BRADI1G33170
   enzyme: ORF, encoded by BRADI4G22250, BRADI4G21260, BRADI4G01440, BRADI3G37430, BRADI4G22240, BRADI4G12710, BRADI4G29270
   enzyme: transcription regulator activity, encoded by BRADI5G18717
   enzyme: 6-phosphofructokinase complex, encoded by BRADI3G25910, BRADI2G19326, BRADI1G66700, BRADI3G37020, BRADI4G28240, BRADI2G49280, BRADI4G30260, BRADI2G33290, BRADI2G05720, BRADI5G12982, BRADI2G18650, BRADI2G29950, BRADI1G49300
   enzyme: antigen processing and presentation of endogenous peptide antigen via MHC class I, encoded by BRADI4G17080
   enzyme: methyltransferase activity, encoded by BRADI2G50110
   enzyme: purine ribonucleoside salvage, encoded by BRADI5G15820
   enzyme: unnamed (annotated "cobalamin biosynthetic process"), encoded by BRADI3G02840, BRADI1G72950
   enzyme: O-methyltransferase activity, encoded by BRADI2G19850
   enzyme: actin cytoskeleton, encoded by BRADI3G58750
   enzyme: diphosphate-fructose-6-phosphate 1-phosphotransferase activity, encoded by BRADI3G53260, BRADI1G44460, BRADI3G22340, BRADI1G42630
   enzyme: transmembrane transport, encoded by BRADI5G12050
   enzyme: unnamed (annotated "D-ribose metabolic process"), encoded by BRADI3G49230
   enzyme: zinc ion binding, encoded by BRADI4G17910, BRADI2G37790
   enzyme: acyltransferase activity, encoded by BRADI4G04550
   enzyme: unnamed (annotated "metabolic process"), encoded by BRADI1G60100
   enzyme: tRNA aminoacylation for protein translation, encoded by BRADI3G53610
   enzyme: tumor necrosis factor receptor binding, encoded by BRADI5G16480
   enzyme: protein complex, encoded by BRADI5G09300
   enzyme: microtubule-based movement, encoded by BRADI3G13777
   enzyme: DNA topoisomerase (ATP-hydrolyzing) activity, encoded by BRADI4G27010
   enzyme: DNA replication initiation, encoded by BRADI2G31580
2. β-D-fructofuranose 6-phosphate + diphosphate => H+ + phosphate + β-D-fructofuranose 1,6-bisphosphate (EC 2.7.1.90; 2.7.1.90-RXN)
   enzyme: diphosphate-fructose-6-phosphate 1-phosphotransferase activity, encoded by BRADI3G53260, BRADI1G44460, BRADI3G22340, BRADI1G42630
   enzyme: DNA topoisomerase (ATP-hydrolyzing) activity, encoded by BRADI4G27010
3. β-D-fructofuranose 1,6-bisphosphate <=> glycerone phosphate + D-glyceraldehyde 3-phosphate (EC 4.1.2.13; F16ALDOLASE-RXN)
   enzyme: fructose-bisphosphate aldolase activity, encoded by BRADI2G58050, BRADI4G24367, BRADI2G01350, BRADI1G36260
   enzyme: phosphogluconate dehydrogenase (decarboxylating) activity, encoded by BRADI1G44060
   follows step 1
4. glycerone phosphate <=> D-glyceraldehyde 3-phosphate (EC 5.3.1.1; TRIOSEPISOMERIZATION-RXN)
   enzyme: nucleoside-triphosphatase activity, encoded by BRADI5G20077
   enzyme: ribonuclease activity, encoded by BRADI5G00600
   enzyme: ORF, encoded by BRADI1G57975
   enzyme: triose-phosphate isomerase activity, encoded by BRADI2G54650, BRADI2G03170, BRADI4G36310
   enzyme: unnamed (annotated "thiamin biosynthetic process"), encoded by BRADI1G59870
5. D-glyceraldehyde 3-phosphate + phosphate + NAD+ <=> H+ + 3-phospho-D-glyceroyl phosphate + NADH (EC 1.2.1.12; GAPOXNPHOSPHN-RXN)
   enzyme: glyceraldehyde-3-phosphate dehydrogenase activity, encoded by BRADI3G14120, BRADI3G14040, BRADI1G76470, BRADI3G05300, BRADI5G12330, BRADI3G14057, BRADI1G32087
   enzyme: transcription regulator activity, encoded by BRADI3G21460
   enzyme: calcium ion binding, encoded by BRADI3G23040
   enzyme: ORF, encoded by BRADI3G50647
   follows step 3
6. 3-phospho-D-glyceroyl phosphate + ADP <=> 3-phospho-D-glycerate + ATP (EC 2.7.2.3; PHOSGLYPHOS-RXN)
   enzyme: phosphoglycerate kinase activity, encoded by BRADI1G76890, BRADI2G21120, BRADI1G64640, BRADI1G69660, BRADI1G77390, BRADI4G02850, BRADI2G38370, BRADI3G05220, BRADI2G59770, BRADI3G06197, BRADI5G10580
   enzyme: ORF, encoded by BRADI5G13230, BRADI4G44707, BRADI1G60540
   enzyme: rRNA processing, encoded by BRADI3G35027
   enzyme: 1-aminocyclopropane-1-carboxylate synthase activity, encoded by BRADI1G10030
   enzyme: tRNA (guanine-N7-)-methyltransferase activity, encoded by BRADI3G27600
   enzyme: hexokinase activity, encoded by BRADI2G33380
7. D-glyceraldehyde 3-phosphate + NADP+ + H2O => 2 H+ + 3-phospho-D-glycerate + NADPH (EC 1.2.1.9; 1.2.1.9-RXN)
   enzyme: unnamed (annotated "metabolic process"), encoded by BRADI3G36930
   follows step 4
8. 3-phospho-D-glycerate <=> 2-phospho-D-glycerate (EC 5.4.2.12; 3PGAREARR-RXN)
   enzyme: unnamed (annotated "glucose catabolic process"), encoded by BRADI1G63510, BRADI2G53340
   enzyme: intramolecular transferase activity, phosphotransferases, encoded by BRADI3G59050, BRADI1G45420
   follows step 6
9. 2-phospho-D-glycerate <=> phosphoenolpyruvate + H2O (EC 4.2.1.11; 2PGADEHYDRAT-RXN)
   enzyme: ammonia-lyase activity, encoded by BRADI5G15830
   enzyme: phosphopyruvate hydratase complex, encoded by BRADI2G56480, BRADI1G67090, BRADI1G51540, BRADI4G29250, BRADI1G68080, BRADI3G22550, BRADI3G27490
   enzyme: ORF, encoded by BRADI2G52480, BRADI4G04140
   enzyme: protein secretion, encoded by BRADI1G71980
   enzyme: type I hypersensitivity, encoded by BRADI1G71950
10. H+ + phosphoenolpyruvate + ADP => pyruvate + ATP (EC 2.7.1.40; PEPDEPHOS-RXN)
   enzyme: zinc ion binding, encoded by BRADI2G21270, BRADI1G72190, BRADI2G26340
   enzyme: potassium ion binding, encoded by BRADI3G33930, BRADI4G42810, BRADI1G55500, BRADI2G10530, BRADI2G45620, BRADI1G12750, BRADI5G26140, BRADI4G22230, BRADI1G63710
   enzyme: ORF, encoded by BRADI3G14112

Genes (116): BRADI5G26520, BRADI1G33170, BRADI4G22250, BRADI5G18717, BRADI3G25910, BRADI4G17080, BRADI4G21260, BRADI2G19326, BRADI2G50110, BRADI1G66700, BRADI5G15820, BRADI3G02840, BRADI2G19850, BRADI3G58750, BRADI3G37020, BRADI1G72950, BRADI4G28240, BRADI3G53260, BRADI4G01440, BRADI5G12050, BRADI3G37430, BRADI1G44460, BRADI3G49230, BRADI4G17910, BRADI4G22240, BRADI2G37790, BRADI2G49280, BRADI4G04550, BRADI4G30260, BRADI2G33290, BRADI2G05720, BRADI1G60100, BRADI3G53610, BRADI5G12982, BRADI5G16480, BRADI4G12710, BRADI2G18650, BRADI2G29950, BRADI3G22340, BRADI5G09300, BRADI1G49300, BRADI3G13777, BRADI4G27010, BRADI1G42630, BRADI2G31580, BRADI4G29270, BRADI2G58050, BRADI4G24367, BRADI2G01350, BRADI1G44060, BRADI1G36260, BRADI5G20077, BRADI5G00600, BRADI1G57975, BRADI2G54650, BRADI2G03170, BRADI4G36310, BRADI1G59870, BRADI3G14120, BRADI3G21460, BRADI3G14040, BRADI1G76470, BRADI3G05300, BRADI5G12330, BRADI3G14057, BRADI1G32087, BRADI3G23040, BRADI3G50647, BRADI1G76890, BRADI5G13230, BRADI3G35027, BRADI1G10030, BRADI2G21120, BRADI1G64640, BRADI3G27600, BRADI1G69660, BRADI4G44707, BRADI1G60540, BRADI1G77390, BRADI4G02850, BRADI2G38370, BRADI3G05220, BRADI2G33380, BRADI2G59770, BRADI3G06197, BRADI5G10580, BRADI3G36930, BRADI1G63510, BRADI2G53340, BRADI3G59050, BRADI1G45420, BRADI5G15830, BRADI2G56480, BRADI1G67090, BRADI1G51540, BRADI2G52480, BRADI4G29250, BRADI1G68080, BRADI4G04140, BRADI3G22550, BRADI1G71980, BRADI1G71950, BRADI3G27490, BRADI2G21270, BRADI3G33930, BRADI4G42810, BRADI1G55500, BRADI3G14112, BRADI1G72190, BRADI2G26340, BRADI2G10530, BRADI2G45620, BRADI1G12750, BRADI5G26140, BRADI4G22230, BRADI1G63710
